Primary root development

Organism: Cicer arietinum
Source: Plant Reactome R-CAR-9030654; GO: primary root development (GO:0080022)

Inferred computationally, by protein orthology, from the curated rice pathway; names of forms and residue numbers follow that pathway's proteins.

Parent pathway: Root structure development

Steps (the source gives no order):

(1) Expression of CINV1
Outputs: Homologues of CINV1
Takes place in: cytosol
Where:
  Homologues of CINV1 = any of Ca_04294, Ca_11117, Ca_04727

(2) Expression of DGL1
Outputs: Ca_13636
Takes place in: nucleoplasm

(3) Expression of EL5
Outputs: Homologues of EL5
Takes place in: plasma membrane
Where:
  Homologues of EL5 = any of Ca_16196, Ca_01374

(4) Expression of GATB
Outputs: Ca_11665
Takes place in: mitochondrial matrix

(5) Expression of GLU3
Outputs: Ca_07954
Takes place in: plasma membrane

(6) Expression of GNA1
Outputs: Ca_00799
Takes place in: cytosol

(7) Expression of SHB
Outputs: Ca_07237
Takes place in: nucleoplasm

(8) Expression of ORC3
Outputs: Ca_21695
Takes place in: nucleoplasm

(9) Proteosomal degradation of IAA13
Inputs: Homologues of OsIAA11
Takes place in: nucleoplasm
Where:
  Homologues of OsIAA11 = any of Ca_03756, Ca_12139

(10) Binding of IAA13 to ARF19
Equation: Homologues of ARF (LOC_Os06g46410) + Homologues of OsIAA11 => ARF19:IAA13
Takes place in: nucleoplasm
Inhibitors (-): IAA
Where:
  Homologues of ARF (LOC_Os06g46410) = any of Ca_05025, Ca_00467
  ARF19:IAA13 = complex of Homologues of ARF (LOC_Os06g46410), Homologues of OsIAA11
  IAA = indole-3-acetic acid

Genes (15): Ca_00467, Ca_00799, Ca_01374, Ca_03756, Ca_04294, Ca_04727, Ca_05025, Ca_07237, Ca_07954, Ca_11117, Ca_11665, Ca_12139, Ca_13636, Ca_16196, Ca_21695